A KEGG organism pathway
Organism: Vibrio kanaloae (Prokaryotes > Bacteria > other Gammaproteobacteria > Vibrio)
Genes are placed on KEGG's reference pathway by orthology. The organism may not use every step.

[Reactions]
* 7-Methyl-3-oxo-6-octenoyl-CoA => 5-Methylhex-4-enoyl-CoA. 7-Methyl-3-oxo-6-octenoyl-CoA + CoA <=> 5-Methylhex-4-enoyl-CoA + Acetyl-CoA (R08091, EC 2.3.1.16). Catalysed by acetyl-CoA acyltransferase: fadA (BTD91_06155), fadI (BTD91_10800).
* (2E)-5-Methylhexa-2,4-dienoyl-CoA => 3-Hydroxy-5-methylhex-4-enoyl-CoA. (2E)-5-Methylhexa-2,4-dienoyl-CoA + H2O <=> 3-Hydroxy-5-methylhex-4-enoyl-CoA (R08093, EC 4.2.1.17). Catalysed by 3-hydroxyacyl-CoA dehydrogenase / enoyl-CoA hydratase / 3-hydroxybutyryl-CoA epimerase: fadJ (BTD91_10805); 3-hydroxyacyl-CoA dehydrogenase / enoyl-CoA hydratase / 3-hydroxybutyryl-CoA epimerase / enoyl-CoA isomerase: fadB (BTD91_06150).
* 3-Hydroxy-5-methylhex-4-enoyl-CoA => 5-Methyl-3-oxo-4-hexenoyl-CoA. 3-Hydroxy-5-methylhex-4-enoyl-CoA + NAD+ <=> 5-Methyl-3-oxo-4-hexenoyl-CoA + NADH + H+ (R08094, EC 1.1.1.35). Catalysed by 3-hydroxyacyl-CoA dehydrogenase / enoyl-CoA hydratase / 3-hydroxybutyryl-CoA epimerase: fadJ; 3-hydroxyacyl-CoA dehydrogenase / enoyl-CoA hydratase / 3-hydroxybutyryl-CoA epimerase / enoyl-CoA isomerase: fadB.
* 5-Methyl-3-oxo-4-hexenoyl-CoA => 3-Methylcrotonyl-CoA. 5-Methyl-3-oxo-4-hexenoyl-CoA + CoA <=> 3-Methylcrotonyl-CoA + Acetyl-CoA (R08095, EC 2.3.1.16). Catalysed by acetyl-CoA acyltransferase: fadA, fadI.
* cis-2-Methyl-5-isopropylhexa-2,5-dienoyl-CoA => 3-Hydroxy-2,6-dimethyl-5-methylene-heptanoyl-CoA. cis-2-Methyl-5-isopropylhexa-2,5-dienoyl-CoA + H2O <=> 3-Hydroxy-2,6-dimethyl-5-methylene-heptanoyl-CoA (R06411, EC 4.2.1.17). Catalysed by 3-hydroxyacyl-CoA dehydrogenase / enoyl-CoA hydratase / 3-hydroxybutyryl-CoA epimerase: fadJ; 3-hydroxyacyl-CoA dehydrogenase / enoyl-CoA hydratase / 3-hydroxybutyryl-CoA epimerase / enoyl-CoA isomerase: fadB.
* trans-2-Methyl-5-isopropylhexa-2,5-dienoyl-CoA => 3-Hydroxy-2,6-dimethyl-5-methylene-heptanoyl-CoA. trans-2-Methyl-5-isopropylhexa-2,5-dienoyl-CoA + H2O <=> 3-Hydroxy-2,6-dimethyl-5-methylene-heptanoyl-CoA (R06412, EC 4.2.1.17). Catalysed by 3-hydroxyacyl-CoA dehydrogenase / enoyl-CoA hydratase / 3-hydroxybutyryl-CoA epimerase: fadJ; 3-hydroxyacyl-CoA dehydrogenase / enoyl-CoA hydratase / 3-hydroxybutyryl-CoA epimerase / enoyl-CoA isomerase: fadB.

Name of this pathway: Pinene, camphor and geraniol degradation - Vibrio kanaloae
KEGG pathway vka00907
Class: Metabolism > Metabolism of terpenoids and polyketides
